Terpenoid backbone biosynthesis - Xanthomonas cerealis
KEGG pathway xcs00900
Organism: Xanthomonas cerealis (Prokaryotes > Bacteria > other Gammaproteobacteria > Xanthomonas)
The steps and any description are KEGG's general ones. This genome's genes are matched to them by orthology.
Only part of this genome's gene assignments is listed here.
Class: Metabolism > Metabolism of terpenoids and polyketides

C5 isoprenoid biosynthesis, non-mevalonate pathway (module M00096, complete in this genome)
Step 1: D-Glyceraldehyde 3-phosphate + Pyruvate <=> 1-Deoxy-D-xylulose 5-phosphate. Pyruvate + D-Glyceraldehyde 3-phosphate <=> 1-Deoxy-D-xylulose 5-phosphate + CO2 (R05636, EC 2.2.1.7). Catalysed by 1-deoxy-D-xylulose-5-phosphate synthase: dxs (KHA79_09000).
Step 2: 1-Deoxy-D-xylulose 5-phosphate => 2-C-Methyl-D-erythritol 4-phosphate. 2-C-Methyl-D-erythritol 4-phosphate + NADP+ <=> 1-Deoxy-D-xylulose 5-phosphate + NADPH + H+ (R05688, EC 1.1.1.267). Catalysed by 1-deoxy-D-xylulose-5-phosphate reductoisomerase: dxr (KHA79_07130).
Step 3: 2-C-Methyl-D-erythritol 4-phosphate => 4-(Cytidine 5'-diphospho)-2-C-methyl-D-erythritol. Reaction R05633.
Step 4: 4-(Cytidine 5'-diphospho)-2-C-methyl-D-erythritol => 2-Phospho-4-(cytidine 5'-diphospho)-2-C-methyl-D-erythritol. 4-(Cytidine 5'-diphospho)-2-C-methyl-D-erythritol + ATP <=> 2-Phospho-4-(cytidine 5'-diphospho)-2-C-methyl-D-erythritol + ADP (R05634, EC 2.7.1.148). Catalysed by 4-diphosphocytidyl-2-C-methyl-D-erythritol kinase: ispE (KHA79_15505).
Step 5: 2-Phospho-4-(cytidine 5'-diphospho)-2-C-methyl-D-erythritol => 2-C-Methyl-D-erythritol 2,4-cyclodiphosphate. Reaction R05637.
Step 6: 2-C-Methyl-D-erythritol 2,4-cyclodiphosphate => 1-Hydroxy-2-methyl-2-butenyl 4-diphosphate. 2-C-Methyl-D-erythritol 2,4-cyclodiphosphate + 2 Reduced ferredoxin <=> 1-Hydroxy-2-methyl-2-butenyl 4-diphosphate + H2O + 2 Oxidized ferredoxin (R08689, EC 1.17.7.1). Catalysed by (E)-4-hydroxy-3-methylbut-2-enyl-diphosphate synthase: ispG (KHA79_08230). Alternatively: 1-Hydroxy-2-methyl-2-butenyl 4-diphosphate + H2O + Oxidized flavodoxin <=> 2-C-Methyl-D-erythritol 2,4-cyclodiphosphate + Reduced flavodoxin (R10859, EC 1.17.7.3). Catalysed by (E)-4-hydroxy-3-methylbut-2-enyl-diphosphate synthase: ispG.
Step 7: 1-Hydroxy-2-methyl-2-butenyl 4-diphosphate => Isopentenyl diphosphate. 1-Hydroxy-2-methyl-2-butenyl 4-diphosphate + 2 Reduced ferredoxin + 2 H+ <=> Isopentenyl diphosphate + 2 Oxidized ferredoxin + H2O (R05884, EC 1.17.7.4). Catalysed by 4-hydroxy-3-methylbut-2-en-1-yl diphosphate reductase: ispH (KHA79_05175).
Step 8: Isopentenyl diphosphate <=> Dimethylallyl diphosphate (R01123, EC 5.3.3.2). Catalysed by isopentenyl-diphosphate Delta-isomerase: fni (KHA79_05990).

Further reactions
1-Hydroxy-2-methyl-2-butenyl 4-diphosphate => Dimethylallyl diphosphate. Dimethylallyl diphosphate + 2 Oxidized ferredoxin + H2O <=> 1-Hydroxy-2-methyl-2-butenyl 4-diphosphate + 2 Reduced ferredoxin + 2 H+ (R08210, EC 1.17.7.4). Catalysed by 4-hydroxy-3-methylbut-2-en-1-yl diphosphate reductase: ispH.
trans,trans-Farnesyl diphosphate => di-trans,poly-cis-Undecaprenyl diphosphate. trans,trans-Farnesyl diphosphate + 8 Isopentenyl diphosphate <=> di-trans,poly-cis-Undecaprenyl diphosphate + 8 Diphosphate (R06447, EC 2.5.1.31). Catalysed by undecaprenyl diphosphate synthase: uppS (KHA79_07140).

Modules complete in this genome
C5 isoprenoid biosynthesis, non-mevalonate pathway (M00096)
